Tetrahydrofolate interconversion in Bremerella cremea

Class: One-carbon metabolism. Proteins placed by automatic annotation (unreviewed entries).

Member: glycine hydroxymethyltransferase (EC 2.1.2.1). Genes: glyA (DTL42_01010, A0A368KZT8)
  (6R)-5,10-methylene-5,6,7,8-tetrahydrofolate + glycine + H2O = (6S)-5,6,7,8-tetrahydrofolate + L-serine [RHEA:15481]
Member: methylenetetrahydrofolate reductase (NADH) (EC 1.5.1.54); methylenetetrahydrofolate reductase [NAD(P)H] (EC 1.5.1.20). Genes: metF (DTL42_21580, A0A368KK77)
  (6S)-5-methyl-5,6,7,8-tetrahydrofolate + NAD(+) = (6R)-5,10-methylene-5,6,7,8-tetrahydrofolate + NADH + H(+) [RHEA:19821]
Member: methenyltetrahydrofolate cyclohydrolase (EC 3.5.4.9); methylenetetrahydrofolate dehydrogenase (NADP(+)) (EC 1.5.1.5). Genes: folD (DTL42_21325, A0A368KK27)
  (6R)-5,10-methenyltetrahydrofolate + H2O = (6R)-10-formyltetrahydrofolate + H(+) [RHEA:23700]
  (6R)-5,10-methylene-5,6,7,8-tetrahydrofolate + NADP(+) = (6R)-5,10-methenyltetrahydrofolate + NADPH [RHEA:22812]
